Integrated stress response (ISR) signaling pathway - Corynebacterium urogenitale
KEGG pathway cuo04156
Organism: Corynebacterium urogenitale (Prokaryotes > Bacteria > Actinomycetota > Corynebacterium)
Genes are placed on KEGG's reference pathway by orthology. The organism may not use every step.
Class: Cellular Processes > Cell growth and death

[Genes]
* CUROG_03420: tRNA-Met [K14230]
* CUROG_07870: tRNA-Met [K14230]
* CUROG_09025: tRNA-Met [K14230]
* dnaK (CUROG_01240): Chaperone protein DnaK [K04043]
* groL1 (CUROG_01655): 60 kDa chaperonin 1 [K04077; EC 5.6.1.7]
* groL2 (CUROG_08535): 60 kDa chaperonin 1 [K04077; EC 5.6.1.7]
